MapMan bin: Nucleotide metabolism > pyrimidines > de novo biosynthesis > CTP synthetase
Species: Prasinoderma coloniale
Database: MapMan bin assignment (PLAZA 5.0)
Identifier: 6.2.1.6
Parent bin: Nucleotide metabolism > pyrimidines > de novo biosynthesis

Genes assigned to this bin (1):
- PRCOL_00006136
